EIF5A hypusination in Sclerotinia borealis F-4128

Class: Protein modification. Proteins placed by automatic annotation (unreviewed entries).

Member: deoxyhypusine monooxygenase (EC 1.14.99.29). Genes: LIA1 (SBOR_4399, W9CL25)
  [eIF5A protein]-deoxyhypusine + AH2 + O2 = [eIF5A protein]-hypusine + A + H2O [RHEA:14101]
